Organism: Punica granatum
Source: MapMan bin assignment (PLAZA 5.0)

Genes assigned to this bin (4):
PGR083G1606, PGR142G2479, PGR102G2788, PGR031G1944

MapMan bin: Amino acid metabolism > biosynthesis > serine family > cysteine > serine O-acetyltransferase (SAT)
Identifier: 4.1.4.2.1
Parent bin: Amino acid metabolism > biosynthesis > serine family > cysteine
